CTP biosynthesis via de novo pathway in Cutaneotrichosporon oleaginosum

Class: Pyrimidine metabolism. Proteins placed by automatic annotation (unreviewed entries).

Sub-pathway: CTP from UDP
Step 2 of 2: CTP synthase (glutamine hydrolyzing) (EC 6.3.4.2). Genes: CC85DRAFT_313839 (A0A0J0XEN5)
  UTP + L-glutamine + ATP + H2O = CTP + L-glutamate + ADP + phosphate + 2 H(+) [RHEA:26426]
